Organism: Fannyhessea vaginae DSM 15829. Proteins placed by automatic annotation (unreviewed entries).

Sub-pathway: D-ribulose 5-phosphate from D-glucose 6-phosphate (oxidative stage)
Step 3 of 3: phosphogluconate dehydrogenase (NADP(+)-dependent, decarboxylating) (EC 1.1.1.44). Genes: gnd (HMPREF0091_10186, F1T5V5)
  6-phospho-D-gluconate + NADP(+) = D-ribulose 5-phosphate + CO2 + NADPH [RHEA:10116]

Pathway: pentose phosphate pathway (carbohydrate degradation) in Fannyhessea vaginae DSM 15829.
